Pyridoxal 5'-phosphate salvage in Aquabacter spiritensis

Class: Cofactor metabolism. Proteins placed by automatic annotation (unreviewed entries).

Sub-pathway: pyridoxal 5'-phosphate from pyridoxine 5'-phosphate
Step 1 of 1: pyridoxal 5'-phosphate synthase (EC 1.4.3.5). Genes: pdxH (EDC64_110190, A0A4R3LX92)
  pyridoxine 5'-phosphate + O2 = pyridoxal 5'-phosphate + H2O2 [RHEA:15149]
  pyridoxamine 5'-phosphate + O2 + H2O = pyridoxal 5'-phosphate + H2O2 + NH4(+) [RHEA:15817]
